Organism: Gluconobacter aidae. Proteins placed by automatic annotation (unreviewed entries).

Member: enoyl-[acyl-carrier-protein] reductase (NADH) (EC 1.3.1.9). Genes: fabI (GFJ39_03280, A0A7X1VM32)
  a 2,3-saturated acyl-[ACP] + NAD(+) = a (2E)-enoyl-[ACP] + NADH + H(+) [RHEA:10240]
Member: beta-ketoacyl-[acyl-carrier-protein] synthase III (EC 2.3.1.180). Genes: fabH (GFJ39_00545, A0A7X1SMH2)
  malonyl-[ACP] + acetyl-CoA + H(+) = 3-oxobutanoyl-[ACP] + CO2 + CoA [RHEA:12080]
Member: 3-oxoacyl-[acyl-carrier-protein] reductase (EC 1.1.1.100). Genes: fabG (GFJ39_03535, A0A7X1SNJ2)
  a (3R)-hydroxyacyl-[ACP] + NADP(+) = a 3-oxoacyl-[ACP] + NADPH + H(+) [RHEA:17397]
Member: beta-ketoacyl-[acyl-carrier-protein] synthase I (EC 2.3.1.41); beta-ketoacyl-[acyl-carrier-protein] synthase II (EC 2.3.1.179). Genes: fabF (GFJ39_03545, A0A7X1SNI9)
  a fatty acyl-[ACP] + malonyl-[ACP] + H(+) = a 3-oxoacyl-[ACP] + holo-[ACP] + CO2 [RHEA:22836]
  (9Z)-hexadecenoyl-[ACP] + malonyl-[ACP] + H(+) = 3-oxo-(11Z)-octadecenoyl-[ACP] + holo-[ACP] + CO2 [RHEA:55040]
Other members. Genes: acpP (GFJ39_03540, A0A7X1SPL8), GFJ39_08260 (A0A7X1SQA4), GFJ39_10885 (A0A7X1ST29)

Pathway: fatty acid biosynthesis (lipid metabolism) in Gluconobacter aidae.
